Regulon: Lj3g3v0370510 targets
Species: Lotus japonicus
Database: PlantRegMap
Method: promoter motif matches that lie in conserved elements or pass the FunTFBS conservation filter

Targets with a functional binding site (FunTFBS) (21):
Lj0g3v0194089, Lj3g3v3224350, Lj6g3v1318590, Lj2g3v3059660, Lj1g3v0114040, Lj5g3v2045860, Lj6g3v1318600, Lj6g3v0001230, Lj0g3v0313289, Lj1g3v0114050, Lj1g3v0095330, Lj0g3v0282949, Lj0g3v0313279, Lj3g3v3338580, Lj1g3v5061030, Lj5g3v0065660, Lj0g3v0076199, Lj4g3v2139520, Lj4g3v2139510, Lj0g3v0239159, Lj0g3v0324699

Targets with a motif in a conserved element (216):
Lj0g3v0004439, Lj0g3v0011509, Lj0g3v0011979, Lj0g3v0018749, Lj0g3v0024809, Lj0g3v0036499, Lj0g3v0042259, Lj0g3v0048629, Lj0g3v0052779, Lj0g3v0052999, Lj0g3v0053439, Lj0g3v0053449, Lj0g3v0053579, Lj0g3v0053679, Lj0g3v0053689, Lj0g3v0059369, Lj0g3v0060209, Lj0g3v0060229, Lj0g3v0060239, Lj0g3v0076949, Lj0g3v0078879, Lj0g3v0081389, Lj0g3v0097779, Lj0g3v0100299, Lj0g3v0104429,
Lj0g3v0107619, Lj0g3v0108789, Lj0g3v0116209, Lj0g3v0147829, Lj0g3v0154969, Lj0g3v0163099, Lj0g3v0163239, Lj0g3v0169769, Lj0g3v0178889, Lj0g3v0179419, Lj0g3v0196679, Lj0g3v0201239, Lj0g3v0201839, Lj0g3v0217629, Lj0g3v0219069, Lj0g3v0223059, Lj0g3v0225629, Lj0g3v0229899, Lj0g3v0241819, Lj0g3v0246169, Lj0g3v0250879, Lj0g3v0255409, Lj0g3v0255419, Lj0g3v0259929, Lj0g3v0262829,
Lj0g3v0262839, Lj0g3v0289669, Lj0g3v0290309, Lj0g3v0290329, Lj0g3v0290519, Lj0g3v0290669, Lj0g3v0291439, Lj0g3v0291589, Lj0g3v0292009, Lj0g3v0295939, Lj0g3v0298729, Lj0g3v0298859, Lj0g3v0299869, Lj0g3v0306289, Lj0g3v0307629, Lj0g3v0308019, Lj0g3v0308479, Lj0g3v0309039, Lj0g3v0310519, Lj0g3v0310939, Lj0g3v0310949, Lj0g3v0311109, Lj0g3v0312079, Lj0g3v0313229, Lj0g3v0315629,
Lj0g3v0320349, Lj0g3v0320939, Lj0g3v0322009, Lj0g3v0322849, Lj0g3v0323439, Lj0g3v0323449, Lj0g3v0324479, Lj0g3v0324489, Lj0g3v0326389, Lj0g3v0326879, Lj0g3v0328349, Lj0g3v0328389, Lj0g3v0329139, Lj0g3v0329149, Lj0g3v0334339, Lj0g3v0336059, Lj0g3v0336539, Lj0g3v0336959, Lj0g3v0338849, Lj0g3v0339739, Lj0g3v0341909, Lj0g3v0342399, Lj0g3v0342929, Lj0g3v0343179, Lj0g3v0343189,
Lj0g3v0344999, Lj0g3v0345329, Lj0g3v0346489, Lj0g3v0346499, Lj0g3v0346549, Lj0g3v0346559, Lj0g3v0349379, Lj0g3v0349389, Lj0g3v0349909, Lj0g3v0350219, Lj0g3v0350659, Lj0g3v0351469, Lj0g3v0352449, Lj0g3v0352609, Lj0g3v0352849, Lj0g3v0352859, Lj0g3v0352869, Lj0g3v0353919, Lj0g3v0354659, Lj0g3v0354749, Lj0g3v0355719, Lj0g3v0356389, Lj0g3v0356679, Lj0g3v0358099, Lj0g3v0358589,
Lj0g3v0358839, Lj0g3v0360419, Lj0g3v0360989, Lj0g3v0361679, Lj0g3v0363959, Lj1g3v0112650, Lj1g3v0683890, Lj1g3v0984460, Lj1g3v1303730, Lj1g3v1732420, Lj1g3v1733510, Lj1g3v1932470, Lj1g3v2624860, Lj1g3v3182260, Lj1g3v3557110, Lj1g3v3902910, Lj1g3v4104780, Lj1g3v4446830, Lj1g3v4719660, Lj1g3v4809880, Lj2g3v0344990, Lj2g3v0345020, Lj2g3v0533660, Lj2g3v0533670, Lj2g3v0661490,
Lj2g3v1022270, Lj2g3v1102950, Lj2g3v1172470, Lj2g3v1648020, Lj2g3v1648030, Lj2g3v1670960, Lj2g3v2001700, Lj2g3v3084020, Lj3g3v0139590, Lj3g3v0808840, Lj3g3v0819910, Lj3g3v1015470, Lj3g3v1855650, Lj3g3v2027230, Lj3g3v2097040, Lj3g3v2172640, Lj3g3v2340930, Lj3g3v2340960, Lj3g3v2851190, Lj4g3v0177550, Lj4g3v0450410, Lj4g3v0496750, Lj4g3v0586770, Lj4g3v1273400, Lj4g3v1289550,
Lj4g3v1319240, Lj4g3v1319260, Lj4g3v1330880, Lj4g3v1330920, Lj4g3v1331020, Lj4g3v1331150, Lj4g3v1333610, Lj4g3v1597070, Lj4g3v1983440, Lj4g3v3114920, Lj5g3v0255700, Lj5g3v0466000, Lj5g3v0528960, Lj5g3v0790850, Lj5g3v0998770, Lj5g3v1129590, Lj5g3v1174570, Lj5g3v1749300, Lj5g3v1915190, Lj5g3v1927340, Lj5g3v1927350, Lj5g3v2045520, Lj5g3v2112130, Lj5g3v2182420, Lj5g3v2302800,
Ljchlorog3v0000470, Ljchlorog3v0001100, Ljchlorog3v0001290, Ljchlorog3v0005220, Ljchlorog3v0005880, Ljchlorog3v0010940, Ljchlorog3v0010970, Ljchlorog3v0010990, Ljchlorog3v0011040, Ljchlorog3v0011300, Ljchlorog3v0011400, Ljchlorog3v0015440, Ljchlorog3v0015890, Ljchlorog3v0016020, Ljchlorog3v0016120, Ljchlorog3v0016130
